Organism: Cuscuta campestris. Proteins placed by automatic annotation (unreviewed entries).

Member: nicotinate-nucleotide diphosphorylase (carboxylating) (EC 2.4.2.19). Genes: CCAM_LOCUS8308 (A0A484KWN6), CCAM_LOCUS19917 (A0A484LP31)
  nicotinate beta-D-ribonucleotide + CO2 + diphosphate = quinolinate + 5-phospho-alpha-D-ribose 1-diphosphate + 2 H(+) [RHEA:12733]
Other members. Genes: CCAM_LOCUS11654 (A0A484KYE9), CCAM_LOCUS17679 (A0A484LHJ1), CCAM_LOCUS25108 (A0A484M3B5), CCAM_LOCUS26026 (A0A484M5Y1), CCAM_LOCUS26025 (A0A484M6R8), CCAM_LOCUS33182 (A0A484MTC9), CCAM_LOCUS33184 (A0A484MTP2), CCAM_LOCUS36309 (A0A484N0A9), CCAM_LOCUS36310 (A0A484N3F5), CCAM_LOCUS39977 (A0A484N9Y8), CCAM_LOCUS39174 (A0A484NAX1), CCAM_LOCUS39969 (A0A484NBD3), CCAM_LOCUS39992 (A0A484NCH3)

Pathway: nicotine biosynthesis (alkaloid biosynthesis) in Cuscuta campestris.
